C.cajan_32117 targets (part 2 of 2)
Cajanus cajan, PlantRegMap

Method: promoter scan with the factor's binding motif, no further support

Genes with the motif in their promoter, continued:
C.cajan_25022, C.cajan_25038, C.cajan_25077, C.cajan_25078, C.cajan_25131, C.cajan_25140, C.cajan_25175, C.cajan_25228, C.cajan_25238, C.cajan_25250, C.cajan_25260, C.cajan_25264, C.cajan_25289, C.cajan_25294, C.cajan_25307, C.cajan_25347, C.cajan_25386, C.cajan_25423, C.cajan_25463, C.cajan_25464, C.cajan_25482, C.cajan_25485, C.cajan_25490, C.cajan_25498, C.cajan_25500,
C.cajan_25523, C.cajan_25550, C.cajan_25557, C.cajan_25594, C.cajan_25614, C.cajan_25644, C.cajan_25648, C.cajan_25666, C.cajan_25734, C.cajan_25764, C.cajan_25765, C.cajan_25784, C.cajan_25793, C.cajan_25808, C.cajan_25833, C.cajan_25838, C.cajan_25901, C.cajan_25903, C.cajan_25906, C.cajan_25913, C.cajan_25915, C.cajan_25916, C.cajan_25990, C.cajan_25996, C.cajan_26002,
C.cajan_26055, C.cajan_26060, C.cajan_26064, C.cajan_26088, C.cajan_26089, C.cajan_26098, C.cajan_26100, C.cajan_26107, C.cajan_26111, C.cajan_26118, C.cajan_26142, C.cajan_26170, C.cajan_26217, C.cajan_26251, C.cajan_26255, C.cajan_26256, C.cajan_26280, C.cajan_26306, C.cajan_26343, C.cajan_26352, C.cajan_26411, C.cajan_26421, C.cajan_26444, C.cajan_26445, C.cajan_26449,
C.cajan_26461, C.cajan_26472, C.cajan_26481, C.cajan_26495, C.cajan_26578, C.cajan_26600, C.cajan_26641, C.cajan_26644, C.cajan_26685, C.cajan_26687, C.cajan_26693, C.cajan_26740, C.cajan_26757, C.cajan_26807, C.cajan_26810, C.cajan_26812, C.cajan_26840, C.cajan_26851, C.cajan_26861, C.cajan_26883, C.cajan_26885, C.cajan_26896, C.cajan_26940, C.cajan_26943, C.cajan_26951,
C.cajan_26953, C.cajan_26967, C.cajan_27006, C.cajan_27016, C.cajan_27053, C.cajan_27081, C.cajan_27091, C.cajan_27092, C.cajan_27106, C.cajan_27117, C.cajan_27129, C.cajan_27161, C.cajan_27178, C.cajan_27201, C.cajan_27273, C.cajan_27303, C.cajan_27309, C.cajan_27336, C.cajan_27347, C.cajan_27372, C.cajan_27390, C.cajan_27408, C.cajan_27424, C.cajan_27438, C.cajan_27464,
C.cajan_27470, C.cajan_27486, C.cajan_27511, C.cajan_27532, C.cajan_27536, C.cajan_27555, C.cajan_27606, C.cajan_27633, C.cajan_27640, C.cajan_27654, C.cajan_27681, C.cajan_27730, C.cajan_27731, C.cajan_27743, C.cajan_27754, C.cajan_27760, C.cajan_27876, C.cajan_27894, C.cajan_27907, C.cajan_27908, C.cajan_27934, C.cajan_27946, C.cajan_27959, C.cajan_27974, C.cajan_27990,
C.cajan_27999, C.cajan_28000, C.cajan_28003, C.cajan_28004, C.cajan_28010, C.cajan_28011, C.cajan_28026, C.cajan_28036, C.cajan_28049, C.cajan_28074, C.cajan_28081, C.cajan_28115, C.cajan_28186, C.cajan_28194, C.cajan_28278, C.cajan_28327, C.cajan_28330, C.cajan_28348, C.cajan_28422, C.cajan_28449, C.cajan_28456, C.cajan_28486, C.cajan_28507, C.cajan_28536, C.cajan_28545,
C.cajan_28573, C.cajan_28581, C.cajan_28583, C.cajan_28603, C.cajan_28608, C.cajan_28627, C.cajan_28653, C.cajan_28676, C.cajan_28683, C.cajan_28685, C.cajan_28715, C.cajan_28717, C.cajan_28736, C.cajan_28763, C.cajan_28769, C.cajan_28839, C.cajan_28851, C.cajan_28867, C.cajan_28883, C.cajan_28908, C.cajan_28917, C.cajan_28930, C.cajan_29009, C.cajan_29029, C.cajan_29037,
C.cajan_29059, C.cajan_29099, C.cajan_29117, C.cajan_29121, C.cajan_29126, C.cajan_29154, C.cajan_29185, C.cajan_29254, C.cajan_29268, C.cajan_29269, C.cajan_29270, C.cajan_29283, C.cajan_29306, C.cajan_29347, C.cajan_29351, C.cajan_29364, C.cajan_29404, C.cajan_29406, C.cajan_29445, C.cajan_29481, C.cajan_29486, C.cajan_29528, C.cajan_29532, C.cajan_29544, C.cajan_29559,
C.cajan_29580, C.cajan_29583, C.cajan_29586, C.cajan_29596, C.cajan_29610, C.cajan_29621, C.cajan_29622, C.cajan_29643, C.cajan_29673, C.cajan_29703, C.cajan_29709, C.cajan_29713, C.cajan_29714, C.cajan_29719, C.cajan_29720, C.cajan_29732, C.cajan_29745, C.cajan_29771, C.cajan_29784, C.cajan_29800, C.cajan_29808, C.cajan_29831, C.cajan_29832, C.cajan_29922, C.cajan_29930,
C.cajan_29966, C.cajan_29989, C.cajan_30038, C.cajan_30058, C.cajan_30120, C.cajan_30123, C.cajan_30140, C.cajan_30162, C.cajan_30174, C.cajan_30206, C.cajan_30227, C.cajan_30254, C.cajan_30264, C.cajan_30285, C.cajan_30288, C.cajan_30321, C.cajan_30358, C.cajan_30363, C.cajan_30446, C.cajan_30458, C.cajan_30478, C.cajan_30515, C.cajan_30522, C.cajan_30532, C.cajan_30538,
C.cajan_30543, C.cajan_30565, C.cajan_30579, C.cajan_30593, C.cajan_30606, C.cajan_30637, C.cajan_30650, C.cajan_30661, C.cajan_30666, C.cajan_30681, C.cajan_30708, C.cajan_30713, C.cajan_30717, C.cajan_30755, C.cajan_30843, C.cajan_30862, C.cajan_30866, C.cajan_30879, C.cajan_30887, C.cajan_30940, C.cajan_30952, C.cajan_30998, C.cajan_31002, C.cajan_31012, C.cajan_31014,
C.cajan_31021, C.cajan_31037, C.cajan_31070, C.cajan_31221, C.cajan_31235, C.cajan_31243, C.cajan_31316, C.cajan_31328, C.cajan_31335, C.cajan_31352, C.cajan_31379, C.cajan_31386, C.cajan_31441, C.cajan_31443, C.cajan_31445, C.cajan_31446, C.cajan_31453, C.cajan_31491, C.cajan_31545, C.cajan_31550, C.cajan_31586, C.cajan_31603, C.cajan_31687, C.cajan_31689, C.cajan_31692,
C.cajan_31708, C.cajan_31710, C.cajan_31765, C.cajan_31782, C.cajan_31791, C.cajan_31804, C.cajan_31814, C.cajan_31828, C.cajan_31841, C.cajan_31842, C.cajan_31853, C.cajan_31855, C.cajan_31869, C.cajan_31899, C.cajan_31924, C.cajan_31928, C.cajan_31933, C.cajan_31964, C.cajan_31977, C.cajan_32009, C.cajan_32032, C.cajan_32036, C.cajan_32079, C.cajan_32092, C.cajan_32097,
C.cajan_32116, C.cajan_32130, C.cajan_32165, C.cajan_32167, C.cajan_32195, C.cajan_32205, C.cajan_32230, C.cajan_32277, C.cajan_32301, C.cajan_32312, C.cajan_32338, C.cajan_32342, C.cajan_32343, C.cajan_32368, C.cajan_32379, C.cajan_32382, C.cajan_32412, C.cajan_32452, C.cajan_32458, C.cajan_32529, C.cajan_32536, C.cajan_32582, C.cajan_32607, C.cajan_32613, C.cajan_32617,
C.cajan_32634, C.cajan_32645, C.cajan_32651, C.cajan_32656, C.cajan_32749, C.cajan_32766, C.cajan_32770, C.cajan_32792, C.cajan_32793, C.cajan_32865, C.cajan_32882, C.cajan_32902, C.cajan_32903, C.cajan_32952, C.cajan_32969, C.cajan_32976, C.cajan_32977, C.cajan_32986, C.cajan_32990, C.cajan_33002, C.cajan_33024, C.cajan_33026, C.cajan_33033, C.cajan_33042, C.cajan_33043,
C.cajan_33107, C.cajan_33122, C.cajan_33235, C.cajan_33253, C.cajan_33260, C.cajan_33271, C.cajan_33282, C.cajan_33292, C.cajan_33300, C.cajan_33327, C.cajan_33379, C.cajan_33386, C.cajan_33390, C.cajan_33400, C.cajan_33425, C.cajan_33436, C.cajan_33446, C.cajan_33452, C.cajan_33505, C.cajan_33512, C.cajan_33532, C.cajan_33571, C.cajan_33587, C.cajan_33599, C.cajan_33646,
C.cajan_33689, C.cajan_33703, C.cajan_33723, C.cajan_33754, C.cajan_33808, C.cajan_33828, C.cajan_33856, C.cajan_33859, C.cajan_33875, C.cajan_33890, C.cajan_33891, C.cajan_33901, C.cajan_33904, C.cajan_33930, C.cajan_33945, C.cajan_33966, C.cajan_34011, C.cajan_34016, C.cajan_34026, C.cajan_34028, C.cajan_34029, C.cajan_34030, C.cajan_34040, C.cajan_34099, C.cajan_34118,
C.cajan_34194, C.cajan_34212, C.cajan_34245, C.cajan_34268, C.cajan_34307, C.cajan_34363, C.cajan_34445, C.cajan_34464, C.cajan_34477, C.cajan_34478, C.cajan_34489, C.cajan_34500, C.cajan_34530, C.cajan_34531, C.cajan_34540, C.cajan_34547, C.cajan_34577, C.cajan_34580, C.cajan_34649, C.cajan_34663, C.cajan_34664, C.cajan_34695, C.cajan_34697, C.cajan_34755, C.cajan_34775,
C.cajan_34798, C.cajan_34831, C.cajan_34833, C.cajan_34915, C.cajan_34926, C.cajan_34950, C.cajan_34956, C.cajan_34985, C.cajan_34989, C.cajan_35000, C.cajan_35022, C.cajan_35032, C.cajan_35050, C.cajan_35058, C.cajan_35061, C.cajan_35138, C.cajan_35180, C.cajan_35183, C.cajan_35224, C.cajan_35226, C.cajan_35271, C.cajan_35303, C.cajan_35310, C.cajan_35312, C.cajan_35325,
C.cajan_35358, C.cajan_35466, C.cajan_35476, C.cajan_35481, C.cajan_35506, C.cajan_35544, C.cajan_35594, C.cajan_35610, C.cajan_35648, C.cajan_35693, C.cajan_35722, C.cajan_35772, C.cajan_35786, C.cajan_35841, C.cajan_35939, C.cajan_35952, C.cajan_35962, C.cajan_35988, C.cajan_36065, C.cajan_36068, C.cajan_36087, C.cajan_36111, C.cajan_36221, C.cajan_36243, C.cajan_36251,
C.cajan_36283, C.cajan_36287, C.cajan_36302, C.cajan_36327, C.cajan_36344, C.cajan_36351, C.cajan_36376, C.cajan_36405, C.cajan_36437, C.cajan_36440, C.cajan_36468, C.cajan_36478, C.cajan_36486, C.cajan_36490, C.cajan_36568, C.cajan_36591, C.cajan_36622, C.cajan_36629, C.cajan_36656, C.cajan_36695, C.cajan_36703, C.cajan_36713, C.cajan_36760, C.cajan_36817, C.cajan_36831,
C.cajan_36861, C.cajan_36864, C.cajan_36878, C.cajan_36917, C.cajan_36918, C.cajan_36920, C.cajan_36950, C.cajan_37003, C.cajan_37071, C.cajan_37074, C.cajan_37078, C.cajan_37138, C.cajan_37197, C.cajan_37209, C.cajan_37267, C.cajan_37277, C.cajan_37313, C.cajan_37329, C.cajan_37341, C.cajan_37429, C.cajan_37443, C.cajan_37444, C.cajan_37463, C.cajan_37478, C.cajan_37498,
C.cajan_37513, C.cajan_37564, C.cajan_37582, C.cajan_37610, C.cajan_37656, C.cajan_37657, C.cajan_37673, C.cajan_37674, C.cajan_37681, C.cajan_37683, C.cajan_37684, C.cajan_37685, C.cajan_37718, C.cajan_37732, C.cajan_37751, C.cajan_37782, C.cajan_37813, C.cajan_37845, C.cajan_37923, C.cajan_37935, C.cajan_37957, C.cajan_37975, C.cajan_37977, C.cajan_37987, C.cajan_37988,
C.cajan_38014, C.cajan_38016, C.cajan_38020, C.cajan_38058, C.cajan_38075, C.cajan_38081, C.cajan_38113, C.cajan_38155, C.cajan_38204, C.cajan_38244, C.cajan_38248, C.cajan_38252, C.cajan_38255, C.cajan_38259, C.cajan_38260, C.cajan_38272, C.cajan_38283, C.cajan_38307, C.cajan_38346, C.cajan_38374, C.cajan_38376, C.cajan_38404, C.cajan_38405, C.cajan_38406, C.cajan_38418,
C.cajan_38534, C.cajan_38543, C.cajan_38548, C.cajan_38556, C.cajan_38611, C.cajan_38619, C.cajan_38629, C.cajan_38665, C.cajan_38698, C.cajan_38793, C.cajan_38820, C.cajan_38837, C.cajan_38861, C.cajan_38937, C.cajan_38984, C.cajan_38986, C.cajan_39013, C.cajan_39054, C.cajan_39082, C.cajan_39105, C.cajan_39147, C.cajan_39150, C.cajan_39158, C.cajan_39166, C.cajan_39187,
C.cajan_39194, C.cajan_39289, C.cajan_39293, C.cajan_39295, C.cajan_39298, C.cajan_39309, C.cajan_39310, C.cajan_39314, C.cajan_39333, C.cajan_39342, C.cajan_39355, C.cajan_39356, C.cajan_39374, C.cajan_39375, C.cajan_39384, C.cajan_39389, C.cajan_39395, C.cajan_39428, C.cajan_39486, C.cajan_39535, C.cajan_39546, C.cajan_39573, C.cajan_39587, C.cajan_39674, C.cajan_39686,
C.cajan_39703, C.cajan_39724, C.cajan_39742, C.cajan_39743, C.cajan_39760, C.cajan_39772, C.cajan_39782, C.cajan_39794, C.cajan_39810, C.cajan_39811, C.cajan_39837, C.cajan_39844, C.cajan_39858, C.cajan_39866, C.cajan_39872, C.cajan_39883, C.cajan_39891, C.cajan_39893, C.cajan_39894, C.cajan_39914, C.cajan_39937, C.cajan_39985, C.cajan_40000, C.cajan_40084, C.cajan_40104,
C.cajan_40105, C.cajan_40110, C.cajan_40138, C.cajan_40145, C.cajan_40146, C.cajan_40147, C.cajan_40152, C.cajan_40158, C.cajan_40185, C.cajan_40192, C.cajan_40205, C.cajan_40224, C.cajan_40226, C.cajan_40228, C.cajan_40230, C.cajan_40233, C.cajan_40239, C.cajan_40257, C.cajan_40267, C.cajan_40271, C.cajan_40272, C.cajan_40273, C.cajan_40312, C.cajan_40316, C.cajan_40319,
C.cajan_40321, C.cajan_40353, C.cajan_40354, C.cajan_40356, C.cajan_40357, C.cajan_40373, C.cajan_40411, C.cajan_40412, C.cajan_40488, C.cajan_40496, C.cajan_40505, C.cajan_40574, C.cajan_40626, C.cajan_40654, C.cajan_40657, C.cajan_40675, C.cajan_40676, C.cajan_40695, C.cajan_40731, C.cajan_40755, C.cajan_40760, C.cajan_40781, C.cajan_40789, C.cajan_40793, C.cajan_40796,
C.cajan_40800, C.cajan_40805, C.cajan_40806, C.cajan_40830, C.cajan_40897, C.cajan_40898, C.cajan_40912, C.cajan_40917, C.cajan_40931, C.cajan_40960, C.cajan_40969, C.cajan_40976, C.cajan_40989, C.cajan_41004, C.cajan_41012, C.cajan_41018, C.cajan_41045, C.cajan_41051, C.cajan_41066, C.cajan_41098, C.cajan_41116, C.cajan_41186, C.cajan_41187, C.cajan_41217, C.cajan_41226,
C.cajan_41236, C.cajan_41287, C.cajan_41296, C.cajan_41297, C.cajan_41313, C.cajan_41351, C.cajan_41355, C.cajan_41369, C.cajan_41464, C.cajan_41480, C.cajan_41483, C.cajan_41485, C.cajan_41503, C.cajan_41591, C.cajan_41618, C.cajan_41619, C.cajan_41636, C.cajan_41699, C.cajan_41713, C.cajan_41731, C.cajan_41760, C.cajan_41884, C.cajan_41899, C.cajan_41929, C.cajan_41943,
C.cajan_41955, C.cajan_41964, C.cajan_41978, C.cajan_41980, C.cajan_42009, C.cajan_42018, C.cajan_42023, C.cajan_42051, C.cajan_42066, C.cajan_42117, C.cajan_42122, C.cajan_42150, C.cajan_42184, C.cajan_42289, C.cajan_42292, C.cajan_42375, C.cajan_42414, C.cajan_42488, C.cajan_42556, C.cajan_42560, C.cajan_42579, C.cajan_42630, C.cajan_42667, C.cajan_42669, C.cajan_42714,
C.cajan_42725, C.cajan_42745, C.cajan_42775, C.cajan_42792, C.cajan_42807, C.cajan_42813, C.cajan_42912, C.cajan_42937, C.cajan_42938, C.cajan_42944, C.cajan_42971, C.cajan_42997, C.cajan_43028, C.cajan_43030, C.cajan_43099, C.cajan_43110, C.cajan_43161, C.cajan_43163, C.cajan_43174, C.cajan_43195, C.cajan_43202, C.cajan_43220, C.cajan_43222, C.cajan_43257, C.cajan_43258,
C.cajan_43262, C.cajan_43277, C.cajan_43286, C.cajan_43308, C.cajan_43327, C.cajan_43329, C.cajan_43339, C.cajan_43356, C.cajan_43369, C.cajan_43381, C.cajan_43383, C.cajan_43385, C.cajan_43460, C.cajan_43471, C.cajan_43472, C.cajan_43474, C.cajan_43489, C.cajan_43496, C.cajan_43527, C.cajan_43531, C.cajan_43533, C.cajan_43547, C.cajan_43559, C.cajan_43570, C.cajan_43588,
C.cajan_43610, C.cajan_43631, C.cajan_43641, C.cajan_43643, C.cajan_43644, C.cajan_43646, C.cajan_43687, C.cajan_43857, C.cajan_43865, C.cajan_43927, C.cajan_43936, C.cajan_43961, C.cajan_43971, C.cajan_44006, C.cajan_44007, C.cajan_44008, C.cajan_44018, C.cajan_44064, C.cajan_44066, C.cajan_44114, C.cajan_44118, C.cajan_44137, C.cajan_44175, C.cajan_44210, C.cajan_44223,
C.cajan_44229, C.cajan_44304, C.cajan_44307, C.cajan_44357, C.cajan_44358, C.cajan_44363, C.cajan_44415, C.cajan_44441, C.cajan_44449, C.cajan_44476, C.cajan_44480, C.cajan_44502, C.cajan_44504, C.cajan_44520, C.cajan_44527, C.cajan_44540, C.cajan_44589, C.cajan_44590, C.cajan_44591, C.cajan_44658, C.cajan_44679, C.cajan_44680, C.cajan_44703, C.cajan_44709, C.cajan_44737,
C.cajan_44752, C.cajan_44779, C.cajan_44783, C.cajan_44798, C.cajan_44801, C.cajan_44867, C.cajan_44877, C.cajan_44897, C.cajan_44942, C.cajan_44985, C.cajan_45009, C.cajan_45044, C.cajan_45071, C.cajan_45076, C.cajan_45122, C.cajan_45125, C.cajan_45126, C.cajan_45170, C.cajan_45183, C.cajan_45204, C.cajan_45269, C.cajan_45277, C.cajan_45291, C.cajan_45305, C.cajan_45316,
C.cajan_45319, C.cajan_45320, C.cajan_45331, C.cajan_45346, C.cajan_45362, C.cajan_45371, C.cajan_45378, C.cajan_45396, C.cajan_45426, C.cajan_45437, C.cajan_45442, C.cajan_45476, C.cajan_45497, C.cajan_45502, C.cajan_45507, C.cajan_45514, C.cajan_45522, C.cajan_45545, C.cajan_45546, C.cajan_45548, C.cajan_45565, C.cajan_45595, C.cajan_45596, C.cajan_45617, C.cajan_45697,
C.cajan_45709, C.cajan_45720, C.cajan_45770, C.cajan_45794, C.cajan_45803, C.cajan_45827, C.cajan_45843, C.cajan_45851, C.cajan_45922, C.cajan_45932, C.cajan_45953, C.cajan_45954, C.cajan_45981, C.cajan_45986, C.cajan_45987, C.cajan_45998, C.cajan_46006, C.cajan_46018, C.cajan_46061, C.cajan_46103, C.cajan_46104, C.cajan_46116, C.cajan_46120, C.cajan_46147, C.cajan_46152,
C.cajan_46154, C.cajan_46179, C.cajan_46240, C.cajan_46243, C.cajan_46246, C.cajan_46248, C.cajan_46317, C.cajan_46340, C.cajan_46377, C.cajan_46411, C.cajan_46417, C.cajan_46437, C.cajan_46469, C.cajan_46500, C.cajan_46513, C.cajan_46531, C.cajan_46532, C.cajan_46538, C.cajan_46545, C.cajan_46549, C.cajan_46556, C.cajan_46560, C.cajan_46571, C.cajan_46575, C.cajan_46602,
C.cajan_46624, C.cajan_46625, C.cajan_46629, C.cajan_46662, C.cajan_46693, C.cajan_46741, C.cajan_46762, C.cajan_46790, C.cajan_46853, C.cajan_46862, C.cajan_46875, C.cajan_46893, C.cajan_46912, C.cajan_46914, C.cajan_46927, C.cajan_46997, C.cajan_47021, C.cajan_47039, C.cajan_47044, C.cajan_47048, C.cajan_47070, C.cajan_47093, C.cajan_47096, C.cajan_47106, C.cajan_47177,
C.cajan_47185, C.cajan_47218, C.cajan_47228, C.cajan_47236, C.cajan_47265, C.cajan_47274, C.cajan_47304, C.cajan_47310, C.cajan_47347, C.cajan_47364, C.cajan_47375, C.cajan_47418, C.cajan_47438, C.cajan_47461, C.cajan_47494, C.cajan_47500, C.cajan_47510, C.cajan_47513, C.cajan_47569, C.cajan_47573, C.cajan_47585, C.cajan_47594, C.cajan_47600, C.cajan_47609, C.cajan_47625,
C.cajan_47636, C.cajan_47723, C.cajan_47741, C.cajan_47752, C.cajan_47803, C.cajan_47832, C.cajan_47909, C.cajan_47950, C.cajan_47989, C.cajan_48054, C.cajan_48064, C.cajan_48074, C.cajan_48077, C.cajan_48085, C.cajan_48093, C.cajan_48124, C.cajan_48131, C.cajan_48136, C.cajan_48143, C.cajan_48164, C.cajan_48178, C.cajan_48179, C.cajan_48207, C.cajan_48242, C.cajan_48247,
C.cajan_48249, C.cajan_48252, C.cajan_48254, C.cajan_48281, C.cajan_48317, C.cajan_48320, C.cajan_48355, C.cajan_48400, C.cajan_48415, C.cajan_48449, C.cajan_48470, C.cajan_48483, C.cajan_48489, C.cajan_48518, C.cajan_48525, C.cajan_48536, C.cajan_48540, C.cajan_48573, C.cajan_48617, C.cajan_48648, C.cajan_48660
